# A0A8I6A2Y9
Organism: Rattus norvegicus (translated from human by orthology)
Identifier: A0A8I6A2Y9

Regulation collected from pathway and interaction resources:
A6KQJ8 inhibits A0A8I6A2Y9 [SIGNOR; PMID 32122970]
Casp8 (Caspase-8) inhibits A0A8I6A2Y9 [SIGNOR; PMID 32122970]
Binding partners, no direction known: A0A0G2K9L6 [DOMINO, HINT, HPRD, InnateDB, IntAct, Lit-BM-17, SPIKE; PMID 17006537, 21455180, 21455181, 22430200, 22791023, 24141947, 28978479, 29997244, 30561431, 33961781, 34755089, 19136968, 29892012, 32814053, 17069764, 20005846, 23032187, 23708998, 24726327, 26525107, 26577923, 26670046]; Atn1 [HPRD, SPIKE; PMID 16713569]; Atxn1 [HPRD, IntAct, SPIKE; PMID 16713569, 32814053]; Otulin [BioGRID, ELM, HINT, InnateDB, LMPID, Lit-BM-17; PMID 34545182, 24726323, 24726327, 27591049, 28244869, 24461064, 23708998, 26670046, 28189684]; Sharpin [DIP, HINT, IntAct, Lit-BM-17; PMID 21455180, 21455181, 22158122, 24141947, 22791023, 23032186, 23104095, 26600301, 28978479, 30561431, 33961781, 34755089, 34965468, 23746843, 24726327, 26670046]; Smad3 [InnateDB, Lit-BM-17; PMID 21988832]; Spata2 [ELM, HINT; PMID 27545878, 27591049]; Traf1 [HINT, InnateDB; PMID 21903422, 25996949, 27893701]; Uba52l1 [DIP, HINT; PMID 21455181, 22158122]; Ubb [DIP, HINT; PMID 21455181, 22158122, 26789245, 33961781]; Ubc [DIP, HINT, Lit-BM-17; PMID 21455181, 22158122, 17006537, 20005846, 21455180, 22791023, 23727886, 23986494, 24469399, 25494483, 26789245, 28190767, 28319114, 28978479, 29694895, 30017913, 30901564, 34599178, 35851409, 36631489, 36720498, 24726327]; Ube2d2 [DIP, HINT, IntAct, Lit-BM-17; PMID 26789245, 17006537, 29643511, 30017913, 36631489]; Vcp [HINT, InnateDB, LMPID, Lit-BM-17; PMID 24726327, 24461064]